Organism: Acinetobacter genomosp. 33YU. Proteins placed by automatic annotation (unreviewed entries).

Sub-pathway: 2-hydroxy-3-oxobutyl phosphate from D-ribulose 5-phosphate
Step 1 of 1: 3,4-dihydroxy-2-butanone-4-phosphate synthase (EC 4.1.99.12). Genes: ribB (AC058_16780, A0A1V2URQ2), ribB (AC058_05420, A0A1V2UZF6)
  D-ribulose 5-phosphate = (2S)-2-hydroxy-3-oxobutyl phosphate + formate + H(+) [RHEA:18457]

Sub-pathway: 5-amino-6-(D-ribitylamino)uracil from GTP
Step 1 of 4: GTP cyclohydrolase II (EC 3.5.4.25). Genes: ribA (AC058_06995, A0A1V2V013)
  GTP + 4 H2O = 2,5-diamino-6-hydroxy-4-(5-phosphoribosylamino)-pyrimidine + formate + 2 phosphate + 3 H(+) [RHEA:23704]
Step 2 of 4: diaminohydroxyphosphoribosylaminopyrimidine deaminase (EC 3.5.4.26); 5-amino-6-(5-phosphoribosylamino)uracil reductase (EC 1.1.1.193). Genes: AC058_15765 (A0A1V2US86)
  2,5-diamino-6-hydroxy-4-(5-phosphoribosylamino)-pyrimidine + H2O + H(+) = 5-amino-6-(5-phospho-D-ribosylamino)uracil + NH4(+) [RHEA:21868]
  5-amino-6-(5-phospho-D-ribitylamino)uracil + NADP(+) = 5-amino-6-(5-phospho-D-ribosylamino)uracil + NADPH + H(+) [RHEA:17845]

Sub-pathway: riboflavin from 2-hydroxy-3-oxobutyl phosphate and 5-amino-6-(D-ribitylamino)uracil
Step 1 of 2: 6,7-dimethyl-8-ribityllumazine synthase (EC 2.5.1.78). Genes: ribH (AC058_05415, A0A1V2V4V3)
  (2S)-2-hydroxy-3-oxobutyl phosphate + 5-amino-6-(D-ribitylamino)uracil = 6,7-dimethyl-8-(1-D-ribityl)lumazine + phosphate + 2 H2O + H(+) [RHEA:26152]

Pathway: riboflavin biosynthesis (cofactor biosynthesis) in Acinetobacter genomosp. 33YU.
